Pentose phosphate pathway in Ulvibacter antarcticus

Class: Carbohydrate degradation. Proteins placed by automatic annotation (unreviewed entries).

Sub-pathway: D-glyceraldehyde 3-phosphate and beta-D-fructose 6-phosphate from D-ribose 5-phosphate and D-xylulose 5-phosphate (non-oxidative stage)
Step 2 of 3: transaldolase (EC 2.2.1.2). Genes: tal (BXY75_1988, A0A3L9YDT4)
  D-sedoheptulose 7-phosphate + D-glyceraldehyde 3-phosphate = D-erythrose 4-phosphate + beta-D-fructose 6-phosphate [RHEA:17053]

Sub-pathway: D-ribulose 5-phosphate from D-glucose 6-phosphate (oxidative stage)
Step 3 of 3: phosphogluconate dehydrogenase (NADP(+)-dependent, decarboxylating) (EC 1.1.1.44). Genes: BXY75_1695 (A0A3L9YWB5)
  6-phospho-D-gluconate + NADP(+) = D-ribulose 5-phosphate + CO2 + NADPH [RHEA:10116]
